Glycerol degradation via glycerol kinase pathway in Spirosoma endbachense

Class: Polyol metabolism. Proteins placed by automatic annotation (unreviewed entries).

Sub-pathway: sn-glycerol 3-phosphate from glycerol
Step 1 of 1: glycerol kinase (EC 2.7.1.30). Genes: glpK (GJR95_11130, A0A6P1VU63)
  glycerol + ATP = sn-glycerol 3-phosphate + ADP + H(+) [RHEA:21644]
